L-phenylalanine degradation in Melanocharis versteri

Class: Amino-acid degradation. Proteins placed by automatic annotation (unreviewed entries).

Sub-pathway: acetoacetate and fumarate from L-phenylalanine
Step 1 of 6: phenylalanine 4-monooxygenase (EC 1.14.16.1). Genes: Pah (MELVER_R02451, A0A7K7ZY00)
  (6R)-L-erythro-5,6,7,8-tetrahydrobiopterin + L-phenylalanine + O2 = (4aS,6R)-4a-hydroxy-L-erythro-5,6,7,8-tetrahydrobiopterin + L-tyrosine [RHEA:20273]
Step 2 of 6: tyrosine transaminase (EC 2.6.1.5); aromatic-amino-acid transaminase (EC 2.6.1.57). Genes: Tat (MELVER_R01754, A0A7K8A8P7)
  L-tyrosine + 2-oxoglutarate = 3-(4-hydroxyphenyl)pyruvate + L-glutamate [RHEA:15093]
Step 4 of 6: homogentisate 1,2-dioxygenase (EC 1.13.11.5). Genes: Hgd (MELVER_R02093, A0A7K7ZWP4)
  homogentisate + O2 = 4-maleylacetoacetate + H(+) [RHEA:15449]
Step 5 of 6: maleylacetoacetate isomerase (EC 5.2.1.2); glutathione transferase (EC 2.5.1.18). Genes: Gstz1 (MELVER_R07041, A0A7K7Z9V5)
  4-maleylacetoacetate = 4-fumarylacetoacetate [RHEA:14817]
  RX + glutathione = an S-substituted glutathione + a halide anion + H(+) [RHEA:16437]
Step 6 of 6: fumarylacetoacetase (EC 3.7.1.2). Genes: Fah (MELVER_R13428, A0A7K7ZWC3)
  4-fumarylacetoacetate + H2O = acetoacetate + fumarate + H(+) [RHEA:10244]
